Organism: Myroides odoratus. Proteins placed by automatic annotation (unreviewed entries).

Sub-pathway: 5-aminolevulinate from L-glutamyl-tRNA(Glu)
Step 1 of 2: glutamyl-tRNA reductase (EC 1.2.1.70). Genes: hemA (NCTC11179_02601, A0A378U1S6)
  (S)-4-amino-5-oxopentanoate + tRNA(Glu) + NADP(+) = L-glutamyl-tRNA(Glu) + NADPH + H(+) [RHEA:12344]
Step 2 of 2: glutamate-1-semialdehyde 2,1-aminomutase (EC 5.4.3.8). Genes: hemL (NCTC11179_02363, A0A378U3H2)
  (S)-4-amino-5-oxopentanoate = 5-aminolevulinate [RHEA:14265]

Sub-pathway: coproporphyrinogen-III from 5-aminolevulinate
Step 1 of 4: porphobilinogen synthase (EC 4.2.1.24). Genes: hemB (NCTC11179_02595, A0A378U3S2)
  2 5-aminolevulinate = porphobilinogen + 2 H2O + H(+) [RHEA:24064]
Step 4 of 4: uroporphyrinogen decarboxylase (EC 4.1.1.37). Genes: hemE (NCTC11179_02598, A0A378U4M6)
  uroporphyrinogen III + 4 H(+) = coproporphyrinogen III + 4 CO2 [RHEA:19865]

Sub-pathway: protoporphyrinogen-IX from coproporphyrinogen-III (AdoMet route)
Step 1 of 1: coproporphyrinogen dehydrogenase (EC 1.3.98.3). Genes: hemN_1 (NCTC11179_01064, A0A378RLD5)
  coproporphyrinogen III + 2 S-adenosyl-L-methionine = protoporphyrinogen IX + 2 5'-deoxyadenosine + 2 L-methionine + 2 CO2 [RHEA:15425]

Sub-pathway: protoporphyrin-IX from protoporphyrinogen-IX
Step 1 of 1. Genes: NCTC11179_02604 (A0A378U1H4)
  protoporphyrinogen IX + 3 A = protoporphyrin IX + 3 AH2 [RHEA:62000]

Pathway: protoporphyrin-IX biosynthesis (porphyrin-containing compound metabolism) in Myroides odoratus.
